Organism: Cuscuta australis. Proteins placed by automatic annotation (unreviewed entries).

Sub-pathway: acetoacetate from (S)-3-hydroxy-3-methylglutaryl-CoA
Step 1 of 1: hydroxymethylglutaryl-CoA lyase (EC 4.1.3.4). Genes: DM860_006053 (A0A328DNL8), DM860_010626 (A0A328E5J7)
  (3S)-3-hydroxy-3-methylglutaryl-CoA = acetoacetate + acetyl-CoA [RHEA:24404]

Pathway: (S)-3-hydroxy-3-methylglutaryl-CoA degradation (metabolic intermediate metabolism) in Cuscuta australis.
